A KEGG organism pathway
Organism: Phycodurus eques (leafy seadragon) (Eukaryotes > Animals > Fishes > other Teleostei)
Genes are placed on KEGG's reference pathway by orthology. The organism may not use every step.

## Interactions and regulation (reference wiring, genes placed by orthology)
* The complex of atrip + atr phosphorylates fancm, fanca, fancg and fanci.
* fancm binds faap24 and cenps/cenpx.
* faap24 binds telo2.
* telo2 activates atr.
* atr phosphorylates 133417941 [BRCA1].
* The complex of usp1 + 133411284 [WDR48] inhibits fancl.
* The complex of fancm + fancg + fancl + faap100 + fanca + fancb + ube2t + cenps/cenpx + fancc + faap24 + hes1/hes4/133411780 [HES1] + 133411173 [FANCE] + fancf ubiquitinates fanci and fancd2.
* fancd2 activates brca2 and fan1.
* brca2 activates rad51.
* fan1 activates the complex of mlh1 + pms2.
* The complex of blm + rmi1 + rmi2 + top3b/top3a binds fancm and rpa1 group (rpa1, rpa2, rpa3, 133415606 [RFA1]).
* brip1 binds the complex of palb2 + brca2.
* brip1 activates the complex of mlh1 + pms2.
* The complex of palb2 + brca2 activates rad51c.

## Genes
* rev3l (133417079): DNA polymerase zeta catalytic subunit isoform X1 [K02350; EC 2.7.7.7]
* top3b (133400450): DNA topoisomerase 3-beta-1 isoform X1 [K03165; EC 5.6.2.1]
* top3a (133415386): DNA topoisomerase 3-alpha isoform X1 [K03165; EC 5.6.2.1]
* polh (133410157): DNA polymerase eta [K03509; EC 2.7.7.7]
* poli (133400114): DNA polymerase iota isoform X1 [K03510; EC 2.7.7.7]
* polk (133399837): DNA polymerase kappa isoform X1 [K03511; EC 2.7.7.7]
* rev1 (133410898): DNA repair protein REV1 isoform X1 [K03515; EC 2.7.7.-]
* rad51 (133417219): DNA repair protein RAD51 homolog 1 isoform X1 [K04482]
* hes1 (133406281): hairy-related 6 [K06054]
* 133411780: transcription factor HES-1-A-like [K06054]
* hes4 (133416069): hairy-related 9 [K06054]
* atr (133412413): serine/threonine-protein kinase ATR [K06640; EC 2.7.11.1]
* rpa1 (133405460): replication protein A 70 kDa DNA-binding subunit isoform X1 [K07466]
* 133415606: replication protein A 70 kDa DNA-binding subunit-like [K07466]
* mlh1 (133409599): DNA mismatch repair protein Mlh1 isoform X1 [K08734]
* brca2 (133405608): breast cancer type 2 susceptibility protein isoform X1 [K08775]
* mus81 (133397632): crossover junction endonuclease MUS81 isoform X1 [K08991; EC 3.1.22.-]
* slx4 (133403547): LOW QUALITY PROTEIN: structure-specific endonuclease subunit SLX4 [K10484]
* 133417941: LOW QUALITY PROTEIN: uncharacterized protein LOC133417941 [K10605; EC 2.3.2.27]
* fancl (133409702): E3 ubiquitin-protein ligase FANCL isoform X1 [K10606; EC 2.3.2.27]
* rpa2 (133401312): replication protein A 32 kDa subunit [K10739]
* rpa3 (133395942): replication protein A 14 kDa subunit isoform X1 [K10740]
* ercc4 (133418278): DNA repair endonuclease XPF isoform X1 [K10848; EC 3.1.-.-]
* ercc1 (133410692): DNA excision repair protein ERCC-1 isoform X1 [K10849]
* pms2 (133417737): LOW QUALITY PROTEIN: mismatch repair endonuclease PMS2 [K10858]
* rad51c (133406740): DNA repair protein RAD51 homolog 3 [K10870]
* fanca (133402600): Fanconi anemia group A protein isoform X1 [K10888]
* fancb (133410344): Fanconi anemia group B protein [K10889]
* fancc (133399905): Fanconi anemia group C protein isoform X1 [K10890]
* fancd2 (133408483): Fanconi anemia group D2 protein isoform X1 [K10891]
* 133411173: Fanconi anemia group E protein-like isoform X1 [K10892]
* fancf (133402415): Fanconi anemia group F protein [K10893]
* fancg (133399811): Fanconi anemia group G protein [K10894]
* fanci (133403068): Fanconi anemia group I protein [K10895]
* fancm (133413008): Fanconi anemia group M protein [K10896]
* palb2 (133404626): partner and localizer of BRCA2 isoform X1 [K10897]
* faap24 (133402787): Fanconi anemia core complex-associated protein 24 [K10898]
* blm (133403311): recQ-like DNA helicase BLM isoform X1 [K10901; EC 5.6.2.4]
* atrip (133409074): ATR-interacting protein [K10905]
* rmi1 (133399871): recQ-mediated genome instability protein 1 isoform X1 [K10990]
* faap100 (133417942): Fanconi anemia core complex-associated protein 100 [K10993]
* telo2 (133418284): telomere length regulation protein TEL2 homolog isoform X1 [K11137]
* cenps (133409279): centromere protein S isoform X1 [K11511]
* usp1 (133406371): LOW QUALITY PROTEIN: ubiquitin carboxyl-terminal hydrolase 1 [K11832; EC 3.4.19.12]
* ube2t (133413085): ubiquitin-conjugating enzyme E2 T [K13960; EC 2.3.2.23]
* slx1b (133397910): structure-specific endonuclease subunit SLX1 [K15078; EC 3.6.1.-]
* cenpx (133415072): centromere protein X [K15360]
* 133411284: WD repeat-containing protein 48 isoform X1 [K15361]
* brip1 (133405020): Fanconi anemia group J protein isoform X1 [K15362; EC 5.6.2.3]
* fan1 (133402434): fanconi-associated nuclease 1 [K15363; EC 3.1.21.-, 3.1.4.1]
* rmi2 (133415007): recQ-mediated genome instability protein 2 [K15365]
* poln (133398095): DNA polymerase nu [K16618; EC 2.7.7.7]

This pathway is Fanconi anemia pathway - Phycodurus eques (leafy seadragon).
KEGG pathway pee03460
Class: Genetic Information Processing > Replication and repair
